GMP biosynthesis via salvage pathway in Pseudoalteromonas espejiana

Class: Purine metabolism. Proteins placed by automatic annotation (unreviewed entries).

Member: inosine kinase (EC 2.7.1.73). Genes: gsk (PES01_16720, A0A510XW71)
  guanosine + ATP = GMP + ADP + H(+) [RHEA:27710]
  inosine + ATP = IMP + ADP + H(+) [RHEA:21140]
